(R,R)-butane-2,3-diol biosynthesis in Staphylococcus argenteus

Class: Polyol metabolism. Proteins placed by automatic annotation (unreviewed entries).

Sub-pathway: (R,R)-butane-2,3-diol from pyruvate
Step 2 of 3: acetolactate decarboxylase (EC 4.1.1.5). Genes: aldB (BN1326_140008, A0A7U7JQR5), aldB (BN1326_150106, A0A7U7PX59)
  (2S)-2-acetolactate + H(+) = (R)-acetoin + CO2 [RHEA:21580]
